EMBL GEMs Aurantimonas manganoxydans SI85 9A1: Fatty Acid Degradation
Organism: Aurantimonas manganoxydans SI85 9A1
3 reactions and 6 genes.
The model file names no subsystems; reactions are grouped by the subsystem or pathway that their identifiers have in BiGG, VMH, KEGG or MetaCyc, so a group may be only a fragment of its pathway.

reaction | equation | compartment | EC | gene rule | PMID
Acyl-CoA dehydrogenase (butanoyl-CoA) | Crotonoyl-CoA + H+ + NADH -> Butanoyl-CoA + NAD+ | cytosol | 1.3.99.2 | WP_009210671.1 or WP_040325555.1 or WP_081451303.1 | -
Acyl-CoA dehydrogenase (hexanoyl-CoA) | H+ + Trans-Hex-2-enoyl-CoA + NADH -> Hexanoyl-CoA (n-C6:0CoA) + NAD+ | cytosol | 1.3.1.44 | WP_009210642.1 or WP_009210671.1 | -
Fatty acid  CoA ligase  tetradecanoate | ATP + CoA + Tetradecanoate (n-C14:0) -> AMP + Diphosphate + Tetradecanoyl-CoA (n-C14:0CoA) | cytosol | - | WP_009208444.1 or WP_009209581.1 | -

Genes: WP_009210671.1, WP_040325555.1, WP_081451303.1, WP_009210642.1, WP_009208444.1, WP_009209581.1